Predicted complex CCNJL-SLC25A23-SLC25A33-TATDN2
Organism: Homo sapiens
Complex Portal accession: CPX-13139

Components:
1. CCNJL (Cyclin-J-like protein, UniProt Q8IV13)
2. TATDN2 (3'-5' RNA nuclease TATDN2, UniProt Q93075)
3. SLC25A33 (Solute carrier family 25 member 33, UniProt Q9BSK2)
4. SLC25A23 (Mitochondrial adenyl nucleotide antiporter SLC25A23, UniProt Q9BV35)

hu.MAP: huMAP3_12556.1
Evidence: machine learning method evidence used in automatic assertion (ECO:0008004)